Organism: Rattus norvegicus (translated from human by orthology)

Regulation collected from pathway and interaction resources:
Prkd1 (Serine/threonine-protein kinase D1) acts on [this gene product] [HPRD, Lit-BM-17, PhosphoPoint, SPIKE; PMID 14550308, 17145710]
A0A0G2JSI8 activates [this gene product] [SPIKE; PMID 17721441]
Signalling regulators without a cited paper, each activates [this gene product]: Fos, Jun, Sp1, Spp1 [Wang]
A6IS54 induces transcription of [this gene product] [ExTRI, GEREDB, NTNU.Curated; PMID 10605938, 10952993, 11230134, 11444530, 11746217, 12417732, 12716893, 12764133, 14627804, 14998373, 15142038, 16615093, 16847313, 17363595, 18230604, 18337454, 21035574, 8026472, 8467794, 8824273, 9084098, 9582278]
A0A0G2JSI8 induces transcription of [this gene product] [DoRothEA-A, DoRothEA-reviews, HTRIdb, IntAct, JASPAR, TFactS, DoRothEA confidence D; PMID 11191077, 17721441, 20610535]
Nfic induces transcription of [this gene product] [ExTRI, NTNU.Curated; PMID 11444530, 12426140, 22228435]
Nr3c1 induces transcription of [this gene product] [ENCODE-proximal, ExTRI, GEREDB, NTNU.Curated; PMID 19575421, 23508109, 9705897]
Fos (Protein c-Fos) induces transcription of [this gene product] [ENCODE-proximal, ExTRI, NTNU.Curated, PAZAR, RegNetwork, TRED, DoRothEA confidence D; PMID 14627804, 9264325]
Nrf1 induces transcription of [this gene product] [ExTRI, NTNU.Curated; PMID 18826952, 24462598]
A6HB98 induces transcription of [this gene product] [ExTRI, NTNU.Curated, Pavlidis2021, TRRUST, DoRothEA confidence D; PMID 23994556]
B2DBE3 induces transcription of [this gene product] [ExTRI, NTNU.Curated; PMID 23508109]
E2f2 induces transcription of [this gene product] [HTRI, HTRIdb, DoRothEA confidence D; PMID 15735762]
E2f3 induces transcription of [this gene product] [HTRI, HTRIdb, DoRothEA confidence D; PMID 15735762]
E2f4 induces transcription of [this gene product] [HTRI, HTRIdb, PAZAR, DoRothEA confidence D; PMID 15735762]
E2f5 induces transcription of [this gene product] [HTRI, HTRIdb, DoRothEA confidence D; PMID 15735762]
Foxf2 represses transcription of [this gene product] [TRRUST, DoRothEA confidence D; PMID 19562724]
Rbpj induces transcription of [this gene product] [TFactS; PMID 15979417]
Binding partners, no direction known: A6KQ84 [HPRD, SPIKE; PMID 15541360, 17145710]; A6KUL8 [Lit-BM-17, SPIKE; PMID 16778767]; Spink7 [HINT, HPRD, IntAct, Lit-BM-17, SPIKE; PMID 12646258, 12970870, 17145710]

Target: Mt1f
Identifier: A0A8I6A7Y9